Organism: Gossypium raimondii
Source: PlantGSEA

Genes (21):
- Gorai.001G100500
- Gorai.001G153900
- Gorai.001G175000
- Gorai.004G005700
- Gorai.004G039000
- Gorai.005G137400
- Gorai.005G260600
- Gorai.006G088400
- Gorai.006G190100
- Gorai.007G006900
- Gorai.007G109500
- Gorai.007G197500
- Gorai.008G182200
- Gorai.008G189200
- Gorai.009G120700
- Gorai.009G124500
- Gorai.009G129800
- Gorai.009G353700
- Gorai.009G451700
- Gorai.011G196400
- Gorai.013G207200

Gene set: MIRBASE_MIR8775
Predicted targets of miR8775
